Organism: Phyllostachys edulis
Source: MapMan bin assignment (PLAZA 5.0)

Genes assigned to this bin (1):
- PH02Gene27720

MapMan bin: Lipid metabolism > glycerolipid biosynthesis > phosphatidylethanolamine > mitochondrial phosphatidylserine decarboxylation pathway > phosphatidylserine-transfer-dependent route > UPS2-Mdm35 phospholipid transfer complex > component Mdm35
Identifier: 5.2.4.3.1.1.2
Parent bin: Lipid metabolism > glycerolipid biosynthesis > phosphatidylethanolamine > mitochondrial phosphatidylserine decarboxylation pathway > phosphatidylserine-transfer-dependent route > UPS2-Mdm35 phospholipid transfer complex
